MapMan bin: Phytohormone action > strigolactone > perception and signal transduction > signal modulator (SMXL)
Species: Vaccinium macrocarpon
Database: MapMan bin assignment (PLAZA 5.0)
Identifier: 11.9.2.3
Parent bin: Phytohormone action > strigolactone > perception and signal transduction

Genes assigned to this bin (3):
- vmacro06965
- vmacro07267
- vmacro14596
